RNA processing > pre-mRNA splicing > spliceosome assembly and disassembly > RNA helicase activities > RNA helicase (Sub2)
Cardamine hirsuta, MapMan bin assignment (PLAZA 5.0)

Identifier: 16.2.7.1.1
Parent bin: RNA processing > pre-mRNA splicing > spliceosome assembly and disassembly > RNA helicase activities

Genes assigned to this bin (1):
- CARHR288950
